(S)-allantoin degradation in Marinobacter salinexigens

Class: Nitrogen metabolism. Proteins placed by automatic annotation (unreviewed entries).

Sub-pathway: (S)-ureidoglycolate from allantoate (aminidohydrolase route)
Step 1 of 1: allantoicase (EC 3.5.3.4). Genes: alc (FWJ25_09635, A0A5B0VIP1)
  allantoate + H2O = (S)-ureidoglycolate + urea [RHEA:11016]
